A KEGG organism pathway
Organism: Halobaculum magnesiiphilum (Prokaryotes > Archaea > Methanobacteriota > Halobaculum)
Projected from a reference pathway through KEGG orthologs, so not all of it need apply to this organism.

Reactions
* 2-Furoate => 2-Furoyl-CoA. ATP + 2-Furoate + CoA <=> AMP + Diphosphate + 2-Furoyl-CoA (R02986, EC 6.2.1.31). Catalysed by 2-furoate---CoA ligase: K6T50_15985, K6T50_16005.
* 2-Furoyl-CoA => S-(5-Hydroxy-2-furoyl)-CoA. 2-Furoyl-CoA + Acceptor + H2O <=> S-(5-Hydroxy-2-furoyl)-CoA + Reduced acceptor (R02987, EC 1.3.99.8). Catalysed by 2-furoyl-CoA dehydrogenase large subunit: K6T50_16000.

This pathway is Furfural degradation - Halobaculum magnesiiphilum.
KEGG pathway hmp00365
Class: Metabolism > Xenobiotics biodegradation and metabolism
